Alpha-ribazole biosynthesis in Sphaerochaeta globosa str. Buddy

Class: Nucleoside biosynthesis. Proteins placed by automatic annotation (unreviewed entries).

Sub-pathway: alpha-ribazole from 5,6-dimethylbenzimidazole
Step 1 of 2: nicotinate-nucleotide--dimethylbenzimidazole phosphoribosyltransferase (EC 2.4.2.21). Genes: SpiBuddy_0883 (F0RYD9)
  5,6-dimethylbenzimidazole + nicotinate beta-D-ribonucleotide = alpha-ribazole 5'-phosphate + nicotinate + H(+) [RHEA:11196]
